Lysine metabolism in uncultured Blautia sp ERR1022314
Subsystem of AGORA2 uncultured Blautia sp ERR1022314, a genome-scale metabolic model of uncultured Blautia sp ERR1022314, version 2.01. It holds 11 reactions and 23 genes.

reaction | equation | compartment | EC | gene rule | PMID
DAPDA: N-acetyl-L,L-diaminopimelate deacetylase | H2O + N6-Acetyl-LL-2,6-diaminoheptanedioate <=> LL-2,6-Diaminoheptanedioate + Acetate | cytosol | 3.5.1.47 | uncultured_Blautia_sp_ERR1022314.RAST.CDS.3560 or uncultured_Blautia_sp_ERR1022314.RAST.CDS.4716 | -
26DAPLLAT: L,L-diaminopimelate aminotransferase | LL-2,6-Diaminoheptanedioate + 2-Oxoglutarate <=> L-glutamate + H2O + H+ + 2,3,4,5-Tetrahydrodipicolinate | cytosol | 2.6.1.83 | uncultured_Blautia_sp_ERR1022314.RAST.CDS.6582 | -
SDPTA: succinyldiaminopimelate transaminase | 2-Oxoglutarate + N-Succinyl-LL-2,6-diaminoheptanedioate <=> L-glutamate + N-Succinyl-2-L-amino-6-oxoheptanedioate | cytosol | 2.6.1.17 | uncultured_Blautia_sp_ERR1022314.RAST.CDS.6245 | -
THDPOR: 2,3,4,5-Tetrahydrodipicolinate:NAD+ oxidoreductase | NAD+ + 2,3,4,5-Tetrahydrodipicolinate <=> 2,3-Dihydrodipicolinate + H+ + NADH | cytosol | - | uncultured_Blautia_sp_ERR1022314.RAST.CDS.4166 or uncultured_Blautia_sp_ERR1022314.RAST.CDS.3562 | -
DHDPRy: dihydrodipicolinate reductase (NADPH) | 2,3-Dihydrodipicolinate + H+ + NADPH => NADP+ + 2,3,4,5-Tetrahydrodipicolinate | cytosol | 1.3.1.26 | uncultured_Blautia_sp_ERR1022314.RAST.CDS.4166 or uncultured_Blautia_sp_ERR1022314.RAST.CDS.3562 | -
DAPE: diaminopimelate epimerase | LL-2,6-Diaminoheptanedioate <=> meso-2,6-Diaminoheptanedioate | cytosol | 5.1.1.7 | uncultured_Blautia_sp_ERR1022314.RAST.CDS.4447 or uncultured_Blautia_sp_ERR1022314.RAST.CDS.239 | -
DAPDC: diaminopimelate decarboxylase | meso-2,6-Diaminoheptanedioate + H+ => CO2 + L-lysine | cytosol | 4.1.1.20 | uncultured_Blautia_sp_ERR1022314.RAST.CDS.6717 or uncultured_Blautia_sp_ERR1022314.RAST.CDS.1949 or uncultured_Blautia_sp_ERR1022314.RAST.CDS.4808 | -
LYSDC: lysine decarboxylase | H+ + L-lysine => 1,5-Diaminopentane + CO2 | cytosol | 4.1.1.18 | uncultured_Blautia_sp_ERR1022314.RAST.CDS.5680 | -
DHDPS: dihydrodipicolinate synthase | L-Aspartate 4-semialdehyde + Pyruvate => 2,3-Dihydrodipicolinate + 2 H2O + H+ | cytosol | 4.3.3.7 | uncultured_Blautia_sp_ERR1022314.RAST.CDS.3565 or (uncultured_Blautia_sp_ERR1022314.RAST.CDS.6051 or uncultured_Blautia_sp_ERR1022314.RAST.CDS.4135 or uncultured_Blautia_sp_ERR1022314.RAST.CDS.3561 or uncultured_Blautia_sp_ERR1022314.RAST.CDS.4320 or uncultured_Blautia_sp_ERR1022314.RAST.CDS.6628 or uncultured_Blautia_sp_ERR1022314.RAST.CDS.4167 or uncultured_Blautia_sp_ERR1022314.RAST.CDS.106 or uncultured_Blautia_sp_ERR1022314.RAST.CDS.6636) or uncultured_Blautia_sp_ERR1022314.RAST.CDS.6360 | -
L2A6ODs: L-2-Amino-6-oxopimelate conversion to 2,3,4,5-Tetrahydrodipicolinate (spontaneous) | L-2-Amino-6-oxopimelate => H2O + H+ + 2,3,4,5-Tetrahydrodipicolinate | cytosol | - | - | -
SDPDS: succinyl-diaminopimelate desuccinylase | H2O + N-Succinyl-LL-2,6-diaminoheptanedioate => LL-2,6-Diaminoheptanedioate + Succinate | cytosol | 3.5.1.18 | uncultured_Blautia_sp_ERR1022314.RAST.CDS.2632 | -

Genes: uncultured_Blautia_sp_ERR1022314.RAST.CDS.6582, uncultured_Blautia_sp_ERR1022314.RAST.CDS.3560, uncultured_Blautia_sp_ERR1022314.RAST.CDS.4716, uncultured_Blautia_sp_ERR1022314.RAST.CDS.6717, uncultured_Blautia_sp_ERR1022314.RAST.CDS.1949, uncultured_Blautia_sp_ERR1022314.RAST.CDS.4808, uncultured_Blautia_sp_ERR1022314.RAST.CDS.4447, uncultured_Blautia_sp_ERR1022314.RAST.CDS.239, uncultured_Blautia_sp_ERR1022314.RAST.CDS.4166, uncultured_Blautia_sp_ERR1022314.RAST.CDS.3562, uncultured_Blautia_sp_ERR1022314.RAST.CDS.3565, uncultured_Blautia_sp_ERR1022314.RAST.CDS.6051, uncultured_Blautia_sp_ERR1022314.RAST.CDS.4135, uncultured_Blautia_sp_ERR1022314.RAST.CDS.3561, uncultured_Blautia_sp_ERR1022314.RAST.CDS.4320, uncultured_Blautia_sp_ERR1022314.RAST.CDS.6628, uncultured_Blautia_sp_ERR1022314.RAST.CDS.4167, uncultured_Blautia_sp_ERR1022314.RAST.CDS.106, uncultured_Blautia_sp_ERR1022314.RAST.CDS.6636, uncultured_Blautia_sp_ERR1022314.RAST.CDS.6360, uncultured_Blautia_sp_ERR1022314.RAST.CDS.5680, uncultured_Blautia_sp_ERR1022314.RAST.CDS.2632, uncultured_Blautia_sp_ERR1022314.RAST.CDS.6245